Glycolysis / Gluconeogenesis - Paraburkholderia sprentiae
KEGG pathway pspw00010
Organism: Paraburkholderia sprentiae (Prokaryotes > Bacteria > Betaproteobacteria > Paraburkholderia)
The steps and any description are KEGG's general ones. This genome's genes are matched to them by orthology.
Class: Metabolism > Carbohydrate metabolism

Glycolysis is the process of converting glucose into pyruvate and generating small amounts of ATP (energy) and NADH (reducing power). It is a central pathway that produces important precursor metabolites: six-carbon compounds of glucose-6P and fructose-6P and three-carbon compounds of glycerone-P, glyceraldehyde-3P, glycerate-3P, phosphoenolpyruvate, and pyruvate. Acetyl-CoA, another important precursor metabolite, is produced by oxidative decarboxylation of pyruvate. When the enzyme genes of this pathway are examined in completely sequenced genomes, the reaction steps of three-carbon compounds from glycerone-P to pyruvate form a conserved core module, which is found in almost all organisms and which sometimes contains operon structures in bacterial genomes. Gluconeogenesis is a synthesis pathway of glucose from noncarbohydrate precursors. It is essentially a reversal of glycolysis with minor variations of alternative paths.

[Gluconeogenesis, oxaloacetate => fructose-6P (module M00003, complete in this genome)]
(1) Oxaloacetate => Phosphoenolpyruvate. GTP + Oxaloacetate <=> GDP + Phosphoenolpyruvate + CO2 (R00431, EC 4.1.1.32). Catalysed by phosphoenolpyruvate carboxykinase (GTP): BJG93_12435. Alternatively: ITP + Oxaloacetate <=> IDP + Phosphoenolpyruvate + CO2 (R00726, EC 4.1.1.32). Catalysed by phosphoenolpyruvate carboxykinase (GTP): BJG93_12435.
(2) Phosphoenolpyruvate <=> 2-Phospho-D-glycerate. 2-Phospho-D-glycerate <=> Phosphoenolpyruvate + H2O (R00658, EC 4.2.1.11). Catalysed by enolase 1/2/3: eno (BJG93_03035).
(3) 2-Phospho-D-glycerate <=> 3-Phospho-D-glycerate (R01518, EC 5.4.2.11). Catalysed by 2,3-bisphosphoglycerate-dependent phosphoglycerate mutase: gpmA (BJG93_11305); 2,3-bisphosphoglycerate-dependent phosphoglycerate mutase: BJG93_15570.
(4) 3-Phospho-D-glycerate <=> 3-Phospho-D-glyceroyl phosphate. ATP + 3-Phospho-D-glycerate <=> ADP + 3-Phospho-D-glyceroyl phosphate (R01512, EC 2.7.2.3). Catalysed by phosphoglycerate kinase: BJG93_15935.
(5) 3-Phospho-D-glyceroyl phosphate <=> D-Glyceraldehyde 3-phosphate. D-Glyceraldehyde 3-phosphate + Orthophosphate + NAD+ <=> 3-Phospho-D-glyceroyl phosphate + NADH + H+ (R01061, EC 1.2.1.12). Catalysed by glyceraldehyde 3-phosphate dehydrogenase (phosphorylating): gap (BJG93_15380).
(6) D-Glyceraldehyde 3-phosphate <=> Glycerone phosphate (R01015, EC 5.3.1.1). Catalysed by triosephosphate isomerase (TIM): tpiA (BJG93_07885).
(7) Glycerone phosphate + D-Glyceraldehyde 3-phosphate <=> D-Fructose 1,6-bisphosphate. D-Fructose 1,6-bisphosphate <=> Glycerone phosphate + D-Glyceraldehyde 3-phosphate (R01068, EC 4.1.2.13). Catalysed by fructose-bisphosphate aldolase, class I: BJG93_26630; fructose-bisphosphate aldolase, class II: fba (BJG93_19445), fba (BJG93_15945).
(8) D-Fructose 1,6-bisphosphate => D-Fructose 6-phosphate. D-Fructose 1,6-bisphosphate + H2O <=> D-Fructose 6-phosphate + Orthophosphate (R00762, EC 3.1.3.11). Catalysed by fructose-1,6-bisphosphatase I / sedoheptulose-1,7-bisphosphatase: BJG93_19455; fructose-1,6-bisphosphatase I: BJG93_00900.

[Pyruvate oxidation, pyruvate => acetyl-CoA (module M00307, complete in this genome)]
(1) Pyruvate + Thiamin diphosphate => 2-(alpha-Hydroxyethyl)thiamine diphosphate. Pyruvate + Thiamin diphosphate <=> 2-(alpha-Hydroxyethyl)thiamine diphosphate + CO2 (R00014, EC 1.2.4.1). Catalysed by pyruvate dehydrogenase E1 component: aceE (BJG93_02870).
(2) 2-(alpha-Hydroxyethyl)thiamine diphosphate + Enzyme N6-(lipoyl)lysine <=> [Dihydrolipoyllysine-residue acetyltransferase] S-acetyldihydrolipoyllysine + Thiamin diphosphate (R03270, EC 1.2.4.1). Catalysed by pyruvate dehydrogenase E1 component: aceE.
(3) [Dihydrolipoyllysine-residue acetyltransferase] S-acetyldihydrolipoyllysine <=> Acetyl-CoA + Enzyme N6-(dihydrolipoyl)lysine. Acetyl-CoA + Enzyme N6-(dihydrolipoyl)lysine <=> CoA + [Dihydrolipoyllysine-residue acetyltransferase] S-acetyldihydrolipoyllysine (R02569, EC 2.3.1.12). Catalysed by pyruvate dehydrogenase E2 component (dihydrolipoyllysine-residue acetyltransferase): BJG93_29240, aceF (BJG93_02875).
Alternative to steps 1-3: Pyruvate => Acetyl-CoA. Pyruvate + CoA + NAD+ <=> Acetyl-CoA + CO2 + NADH + H+ (R00209, EC 1.2.1.104). Catalysed by pyruvate dehydrogenase E1 component: aceE; dihydrolipoyl dehydrogenase: lpdA (BJG93_02880), lpdA (BJG93_06795); pyruvate dehydrogenase E2 component (dihydrolipoyllysine-residue acetyltransferase): BJG93_29240, aceF.
(4) Enzyme N6-(dihydrolipoyl)lysine <=> Enzyme N6-(lipoyl)lysine. Enzyme N6-(dihydrolipoyl)lysine + NAD+ <=> Enzyme N6-(lipoyl)lysine + NADH + H+ (R07618, EC 1.8.1.4). Catalysed by dihydrolipoyl dehydrogenase: lpdA.

[Glycolysis (Embden-Meyerhof pathway), glucose => pyruvate (module M00001, partly present)]
(1) alpha-D-Glucose => alpha-D-Glucose 6-phosphate. ATP + alpha-D-Glucose <=> ADP + alpha-D-Glucose 6-phosphate (R01786, EC 2.7.1.2). Catalysed by glucokinase: BJG93_09030. Alternatively: Polyphosphate + alpha-D-Glucose <=> Polyphosphate + alpha-D-Glucose 6-phosphate (R02189, EC 2.7.1.63). Catalysed by polyphosphate glucokinase: BJG93_21960.
(2) alpha-D-Glucose 6-phosphate <=> D-Fructose 6-phosphate (R13199, EC 5.3.1.9). Catalysed by glucose-6-phosphate isomerase: pgi (BJG93_05260).
(3) D-Fructose 6-phosphate => D-Fructose 1,6-bisphosphate. Reaction R00756 or R05805. No gene is listed for this step.
(4) D-Fructose 1,6-bisphosphate <=> Glycerone phosphate + D-Glyceraldehyde 3-phosphate. Reaction R01068 (BJG93_26630, fba), as in step 7 of module M00003.
(5) Glycerone phosphate <=> D-Glyceraldehyde 3-phosphate. Reaction R01015 (tpiA), as in step 6 of module M00003.
(6) D-Glyceraldehyde 3-phosphate <=> 3-Phospho-D-glyceroyl phosphate. Reaction R01061 (gap), as in step 5 of module M00003.
(7) 3-Phospho-D-glyceroyl phosphate <=> 3-Phospho-D-glycerate. Reaction R01512 (BJG93_15935), as in step 4 of module M00003.
(8) 3-Phospho-D-glycerate <=> 2-Phospho-D-glycerate. Reaction R01518 (gpmA, BJG93_15570), as in step 3 of module M00003.
(9) 2-Phospho-D-glycerate <=> Phosphoenolpyruvate. Reaction R00658 (eno), as in step 2 of module M00003.
(10) Phosphoenolpyruvate => Pyruvate. ATP + Pyruvate <=> ADP + Phosphoenolpyruvate (R00200, EC 2.7.1.40). Catalysed by pyruvate kinase: pyk (BJG93_15940).

[Further reactions]
alpha-D-Glucose <=> beta-D-Glucose (R01602, EC 5.1.3.3). Catalysed by aldose 1-epimerase: BJG93_12075, BJG93_20595, BJG93_15315.
beta-D-Glucose => beta-D-Glucose 6-phosphate. ATP + beta-D-Glucose <=> ADP + beta-D-Glucose 6-phosphate (R01600, EC 2.7.1.2). Catalysed by glucokinase: BJG93_09030.
beta-D-Glucose => beta-D-Glucose 6-phosphate. Polyphosphate + beta-D-Glucose <=> Polyphosphate + beta-D-Glucose 6-phosphate (R02187, EC 2.7.1.63). Catalysed by polyphosphate glucokinase: BJG93_21960.
alpha-D-Glucose 6-phosphate <=> beta-D-Glucose 6-phosphate (R02739, EC 5.3.1.9). Catalysed by glucose-6-phosphate isomerase: pgi.
alpha-D-Glucose 6-phosphate <=> beta-D-Fructose 6-phosphate (R02740, EC 5.3.1.9). Catalysed by glucose-6-phosphate isomerase: pgi.
Pyruvate <=> Phosphoenolpyruvate. ATP + Pyruvate + H2O <=> AMP + Phosphoenolpyruvate + Orthophosphate (R00199, EC 2.7.9.2). Catalysed by pyruvate, water dikinase: ppsA (BJG93_03665).
Acetate => Acetyl-CoA. ATP + Acetate + CoA <=> AMP + Diphosphate + Acetyl-CoA (R00235, EC 6.2.1.1). Catalysed by acetyl-CoA synthetase: BJG93_32490, BJG93_25740, BJG93_33350, acs (BJG93_07510).
Acetaldehyde <=> Acetate. Acetaldehyde + NAD+ + H2O <=> Acetate + NADH + H+ (R00710, EC 1.2.1.3). Catalysed by aldehyde dehydrogenase (NAD+): BJG93_28860, BJG93_18705, BJG93_33745, BJG93_08780.
Ethanol <=> Acetaldehyde. Ethanol + NADP+ <=> Acetaldehyde + NADPH + H+ (R00746, EC 1.1.1.2). Catalysed by alcohol dehydrogenase (NADP+): BJG93_16925, BJG93_32555.
Ethanol <=> Acetaldehyde. Ethanol + NAD+ <=> Acetaldehyde + NADH + H+ (R00754, EC 1.1.1.1). Catalysed by S-(hydroxymethyl)glutathione dehydrogenase / alcohol dehydrogenase: BJG93_16055; alcohol dehydrogenase, propanol-preferring: BJG93_28275.
D-Glucose 1-phosphate <=> alpha-D-Glucose 6-phosphate (R00959, EC 5.4.2.2). Catalysed by phosphomannomutase / phosphoglucomutase: BJG93_09565.
Ethanol <=> Acetaldehyde. Ethanol + 2 Ferricytochrome c <=> 2 Ferrocytochrome c + Acetaldehyde + 2 H+ (R05198, EC 1.1.2.8). Catalysed by alcohol dehydrogenase (cytochrome c): BJG93_28155, BJG93_19660, BJG93_32655.
Ethanol => Acetaldehyde. Ethanol + Ubiquinone <=> Acetaldehyde + Ubiquinol (R09479, EC 1.1.5.5). Catalysed by alcohol dehydrogenase (quinone), cytochrome c subunit: BJG93_19125, BJG93_16805.

[Compounds on the reference map, across all species]
Pyruvate; Acetyl-CoA; D-Glucose; Acetate; Oxaloacetate; Thiamin diphosphate; Phosphoenolpyruvate; Acetaldehyde; D-Fructose 6-phosphate; D-Glucose 1-phosphate; Glycerone phosphate; D-Glyceraldehyde 3-phosphate; (S)-Lactate; 3-Phospho-D-glycerate; beta-D-Glucose; 3-Phospho-D-glyceroyl phosphate; alpha-D-Glucose; D-Fructose 1,6-bisphosphate; Ethanol; 2-Phospho-D-glycerate; alpha-D-Glucose 6-phosphate; 2,3-Bisphospho-D-glycerate; beta-D-Glucose 6-phosphate; Salicin; 2-(alpha-Hydroxyethyl)thiamine diphosphate; Arbutin; Arbutin 6-phosphate; Salicin 6-phosphate; Enzyme N6-(lipoyl)lysine; Enzyme N6-(dihydrolipoyl)lysine; [Dihydrolipoyllysine-residue acetyltransferase] S-acetyldihydrolipoyllysine

[Modules complete in this genome]
Glycolysis, core module involving three-carbon compounds (M00002)
Gluconeogenesis, oxaloacetate => fructose-6P (M00003)
Pyruvate oxidation, pyruvate => acetyl-CoA (M00307)

[Related pathways]
Citrate cycle (TCA cycle); Pentose phosphate pathway; Starch and sucrose metabolism; Pyruvate metabolism; Propanoate metabolism; Carbon fixation by Calvin cycle
